Longevity regulating pathway - Trachypithecus francoisi (Francois's langur)
KEGG pathway tfn04211
Organism: Trachypithecus francoisi (Francois's langur) (Eukaryotes > Animals > Mammals > Primates)
The steps and any description are KEGG's general ones. This genome's genes are matched to them by orthology.
Class: Organismal Systems > Aging

Regulation of longevity depends on genetic and environmental factors. Caloric restriction (CR), that is limiting food intake, is recognized in mammals as the best characterized and most reproducible strategy for extending lifespan. Four pathways have been implicated in mediating the CR effect. These are the insulin like growth factor (IGF-1)/insulin signaling pathway, the sirtuin pathway, the adenosine monophosphate (AMP) activated protein kinase (AMPK) pathway and the target of rapamycin (TOR) pathway. The collective response of these pathways to CR is believed to promote cellular fitness and ultimately longevity via activation of autophagy, stress defense mechanisms, and survival pathways while attenuating proinflammatory mediators and cellular growth. Furthermore, there is evidence supporting that life span extension can be achieved with pharmacologic agents that mimic the effects of caloric restriction, such as rapamycin, via mTOR signaling blockade, resveratrol, by activating SIRT1 activity, and metformin, which seems to be a robust stimulator of AMPK activity. As an aging suppressor, Klotho is an important molecule in aging processes and its overexpression results in longevity.

Interactions and regulation (reference wiring, genes placed by orthology):
  Key: -> activation, -| inhibition, => induced expression, =| repressed expression, --- binding, -+- dissociation, ..> indirect effect, -/- lost interaction, ... state change.
  KL -| INSR; IRS1/IRS2/IRS4
  INSR -> IRS1/IRS2/IRS4
  IRS1/IRS2/IRS4 -> PIK3CA group (PIK3CA, PIK3CB, PIK3CD, PIK3R1, PIK3R2, PIK3R3)
  PIK3CA group -> Phosphatidylinositol-3,4,5-trisphosphate
  Phosphatidylinositol-3,4,5-trisphosphate -> AKT1/AKT3/AKT2
  AKT1/AKT3/AKT2 -> ADCY1 group (ADCY1, ADCY2, ADCY3, ADCY4, ADCY5, ADCY6, ADCY7, ADCY8, ADCY9)
  AKT1/AKT3/AKT2 -> MTOR/RPTOR/AKT1S1 (phosphorylation)
  AKT1/AKT3/AKT2 -| the complex of TSC2 + TSC1
  AKT1/AKT3/AKT2 -| FOXO1/FOXO3 (phosphorylation)
  ADCY1 group -> 3',5'-Cyclic AMP
  3',5'-Cyclic AMP -> PRKACA/PRKACB/PRKACG
  PRKACA/PRKACB/PRKACG -| FOXO1/FOXO3 (phosphorylation)
  PRKACA/PRKACB/PRKACG => EHMT2/EHMT1
  FOXO1/FOXO3 => SOD2; CAT; ATG5
  the complex of TSC2 + TSC1 -| RHEB
  RHEB -> MTOR/RPTOR/AKT1S1
  MTOR/RPTOR/AKT1S1 -> RPS6KB1/RPS6KB2 (phosphorylation)
  MTOR/RPTOR/AKT1S1 -| the complex of ULK1 + RB1CC1 + ATG13 + ATG101; EIF4EBP1/117077273 [EIF4EBP1] (phosphorylation)
  EIF4EBP1/117077273 [EIF4EBP1] -| EIF4E1B group (EIF4E1B, EIF4E, 117081994 [EIF4E], 117082166 [EIF4E], 117084670 [EIF4E], 117086832 [EIF4E])
  INS -> INSR
  IGF1 -> IGF1R
  IGF1R -> HRAS/NRAS
  HRAS/NRAS -> PIK3CA group
  KL -| IGF1R
  Sirolimus -> MTOR/RPTOR/AKT1S1
  ADIPOQ -> ADIPOR1/ADIPOR2
  ADIPOR1/ADIPOR2 -> APPL1
  APPL1 -> Calcium cation
  Metformin -> PRKAA1 group (PRKAA1, PRKAA2, PRKAB2, PRKAB1, PRKAG2, PRKAG1, PRKAG3) (indirect effect)
  Metformin -| MTOR/RPTOR/AKT1S1 (indirect effect)
  PRKAA1 group -> the complex of TSC2 + TSC1 (phosphorylation)
  PRKAA1 group -> NAD+
  PRKAA1 group -| MTOR/RPTOR/AKT1S1
  PRKAA1 group -> FOXO1/FOXO3
  NAD+ -> SIRT1
  SIRT1 -> PPARGC1A; FOXO1/FOXO3
  SIRT1 -| BAX; TP53; NFKB1/RELA; PPARG
  AMP -> STK11 (indirect effect)
  STK11 -> PRKAA1 group (phosphorylation)
  TP53 => SESN3/SESN1/SESN2
  SESN3/SESN1/SESN2 -> PRKAA1 group
  CAMK4 => PPARGC1A (indirect effect)
  Resveratrol -> SIRT1 (indirect effect)

Genes:
  PIK3CA (117083761): phosphatidylinositol 4,5-bisphosphate 3-kinase catalytic subunit alpha isoform isoform X1 [K00922; EC 2.7.1.153]
  PIK3CB (117084122): phosphatidylinositol 4,5-bisphosphate 3-kinase catalytic subunit beta isoform [K00922; EC 2.7.1.153]
  PIK3CD (117093348): phosphatidylinositol 4,5-bisphosphate 3-kinase catalytic subunit delta isoform isoform X1 [K00922; EC 2.7.1.153]
  BAX (117091541): apoptosis regulator BAX isoform X1 [K02159]
  NFKB1 (117085710): nuclear factor NF-kappa-B p105 subunit isoform X1 [K02580]
  PIK3R1 (117065206): phosphatidylinositol 3-kinase regulatory subunit alpha isoform X1 [K02649]
  PIK3R2 (117075022): phosphatidylinositol 3-kinase regulatory subunit beta [K02649]
  PIK3R3 (117092662): phosphatidylinositol 3-kinase regulatory subunit gamma isoform X1 [K02649]
  HRAS (117081688): GTPase HRas isoform X1 [K02833]
  EIF4E1B (117064531): eukaryotic translation initiation factor 4E type 1B [K03259]
  117081994: translation initiation factor 4E [K03259]
  117082166: translation initiation factor 4E [K03259]
  117084670: translation initiation factor 4E [K03259]
  EIF4E (117085700): eukaryotic translation initiation factor 4E isoform X1 [K03259]
  117086832: translation initiation factor 4E [K03259]
  CAT (117081787): catalase [K03781; EC 1.11.1.6]
  PRKACA (117074523): cAMP-dependent protein kinase catalytic subunit alpha isoform X1 [K04345; EC 2.7.11.11]
  PRKACB (117092158): cAMP-dependent protein kinase catalytic subunit beta isoform X1 [K04345; EC 2.7.11.11]
  PRKACG (117098498): cAMP-dependent protein kinase catalytic subunit gamma [K04345; EC 2.7.11.11]
  ATF4 (117096463): cyclic AMP-dependent transcription factor ATF-4 [K04374]
  ATF2 (117094833): cyclic AMP-dependent transcription factor ATF-2 isoform X1 [K04450]
  TP53 (117067758): cellular tumor antigen p53 isoform X1 [K04451]
  AKT1 (117071286): RAC-alpha serine/threonine-protein kinase [K04456; EC 2.7.11.1]
  AKT3 (117076331): RAC-gamma serine/threonine-protein kinase isoform X1 [K04456; EC 2.7.11.1]
  AKT2 (117091956): RAC-beta serine/threonine-protein kinase isoform X1 [K04456; EC 2.7.11.1]
  INS (117081143): insulin [K04526]
  INSR (117076717): insulin receptor isoform X1 [K04527; EC 2.7.10.1]
  SOD2 (117096928): superoxide dismutase [Mn], mitochondrial [K04564; EC 1.15.1.1]
  RPS6KB1 (117067326): ribosomal protein S6 kinase beta-1 isoform X1 [K04688; EC 2.7.11.1]
  RPS6KB2 (117080241): ribosomal protein S6 kinase beta-2 isoform X1 [K04688; EC 2.7.11.1]
  RELA (117081405): transcription factor p65 [K04735]
  IGF1R (117070145): insulin-like growth factor 1 receptor isoform X1 [K05087; EC 2.7.10.1]
  IGF1 (117089531): insulin-like growth factor I isoform X1 [K05459]
  CAMK4 (117064830): calcium/calmodulin-dependent protein kinase type IV [K05869; EC 2.7.11.17]
  CREB1 (117094598): cyclic AMP-responsive element-binding protein 1 isoform X1 [K05870]
  IRS2 (117063516): insulin receptor substrate 2 [K07187]
  PRKAA1 (117065053): 5'-AMP-activated protein kinase catalytic subunit alpha-1 isoform X1 [K07198; EC 2.7.11.31]
  PRKAA2 (117091972): 5'-AMP-activated protein kinase catalytic subunit alpha-2 [K07198; EC 2.7.11.31]
  PRKAB2 (117075492): 5'-AMP-activated protein kinase subunit beta-2 isoform X1 [K07199]
  PRKAB1 (117089314): 5'-AMP-activated protein kinase subunit beta-1 isoform X1 [K07199]
  PRKAG2 (117073087): 5'-AMP-activated protein kinase subunit gamma-2 isoform X1 [K07200]
  PRKAG1 (117090183): 5'-AMP-activated protein kinase subunit gamma-1 isoform X1 [K07200]
  PRKAG3 (117094511): 5'-AMP-activated protein kinase subunit gamma-3 isoform X1 [K07200]
  FOXO1 (117097036): forkhead box protein O1 isoform X1 [K07201]
  PPARGC1A (117085214): peroxisome proliferator-activated receptor gamma coactivator 1-alpha isoform X1 [K07202]
  MTOR (117093322): serine/threonine-protein kinase mTOR isoform X1 [K07203; EC 2.7.11.1]
  RPTOR (117066804): regulatory-associated protein of mTOR isoform X1 [K07204]
  117077273: eukaryotic translation initiation factor 4E binding protein 1 [K07205]
  EIF4EBP1 (117094781): eukaryotic translation initiation factor 4E-binding protein 1 [K07205]
  TSC1 (117073735): hamartin isoform X1 [K07206]
  TSC2 (117097810): tuberin isoform X1 [K07207]
  RHEB (117073572): GTP-binding protein Rheb [K07208]
  ADIPOQ (117084351): adiponectin [K07296]
  ADIPOR1 (117076232): adiponectin receptor protein 1 isoform X1 [K07297]
  ADIPOR2 (117090713): adiponectin receptor protein 2 isoform X1 [K07297]
  STK11 (117076307): serine/threonine-protein kinase STK11 isoform X1 [K07298; EC 2.7.11.1]
  NRAS (117074634): GTPase NRas [K07828]
  ADCY1 (117073333): adenylate cyclase type 1 isoform X1 [K08041; EC 4.6.1.1]
  ADCY2 (117064735): adenylate cyclase type 2 isoform X1 [K08042; EC 4.6.1.1]
  ADCY3 (117062665): adenylate cyclase type 3 isoform X1 [K08043; EC 4.6.1.1]
  ADCY4 (117069900): adenylate cyclase type 4 isoform X1 [K08044; EC 4.6.1.1]
  ADCY5 (117083400): adenylate cyclase type 5 [K08045; EC 4.6.1.1]
  ADCY6 (117090196): adenylate cyclase type 6 [K08046; EC 4.6.1.1]
  ADCY7 (117087765): adenylate cyclase type 7 isoform X1 [K08047; EC 4.6.1.1]
  ADCY8 (117079299): LOW QUALITY PROTEIN: adenylate cyclase type 8 [K08048; EC 4.6.1.1]
  ADCY9 (117097725): adenylate cyclase type 9 isoform X1 [K08049; EC 4.6.1.1]
  ATG13 (117080171): autophagy-related protein 13 isoform X1 [K08331]
  ATG5 (117097149): autophagy protein 5 isoform X1 [K08339]
  PPARG (117083265): peroxisome proliferator-activated receptor gamma isoform X1 [K08530]
  APPL1 (117083029): DCC-interacting protein 13-alpha isoform X1 [K08733]
  CREB5 (117072944): cyclic AMP-responsive element-binding protein 5 isoform X1 [K09047]
  CREB3L2 (117073578): cyclic AMP-responsive element-binding protein 3-like protein 2 [K09048]
  CREB3L3 (117075642): cyclic AMP-responsive element-binding protein 3-like protein 3 isoform X1 [K09048]
  CREB3L1 (117079895): cyclic AMP-responsive element-binding protein 3-like protein 1 [K09048]
  CREB3 (117099006): cyclic AMP-responsive element-binding protein 3 [K09048]
  ATF6B (117086987): cyclic AMP-dependent transcription factor ATF-6 beta isoform X1 [K09049]
  FOXO3 (117097175): LOW QUALITY PROTEIN: forkhead box protein O3 [K09408]
  SESN3 (117081127): sestrin-3 [K10141]
  SESN1 (117097183): sestrin-1 isoform X1 [K10141]
  SIRT1 (117082466): NAD-dependent protein deacetylase sirtuin-1 isoform X1 [K11411; EC 2.3.1.286]
  EHMT2 (117086972): histone-lysine N-methyltransferase EHMT2 isoform X1 [K11420; EC 2.1.1.355]
  EHMT1 (117099071): histone-lysine N-methyltransferase EHMT1 isoform X1 [K11420; EC 2.1.1.355]
  KL (117097562): klotho [K14756; EC 3.2.1.31]
  IRS1 (117094439): LOW QUALITY PROTEIN: insulin receptor substrate 1 [K16172]
  AKT1S1 (117091606): proline-rich AKT1 substrate 1 isoform X1 [K16184]
  IRS4 (117077563): LOW QUALITY PROTEIN: insulin receptor substrate 4 [K17446]
  RB1CC1 (117079600): RB1-inducible coiled-coil protein 1 isoform X1 [K17589]
  ATG101 (117090099): autophagy-related protein 101 [K19730]
  SESN2 (117093012): sestrin-2 [K20394]
  ULK1 (117089166): serine/threonine-protein kinase ULK1 isoform X1 [K21357; EC 2.7.11.1]
